Organism: Paramesorhizobium salinisoli. Proteins placed by automatic annotation (unreviewed entries).

Sub-pathway: 7,8-dihydrofolate from 2-amino-4-hydroxy-6-hydroxymethyl-7,8-dihydropteridine diphosphate and 4-aminobenzoate
Step 2 of 2: tetrahydrofolate synthase (EC 6.3.2.17). Genes: DUT91_18045 (A0A368JZH9)
  (6S)-5,6,7,8-tetrahydrofolyl-(gamma-L-Glu)(n) + L-glutamate + ATP = (6S)-5,6,7,8-tetrahydrofolyl-(gamma-L-Glu)(n+1) + ADP + phosphate + H(+) [RHEA:10580]

Sub-pathway: 5,6,7,8-tetrahydrofolate from 7,8-dihydrofolate
Step 1 of 1: dihydrofolate reductase (EC 1.5.1.3). Genes: DUT91_01120 (A0A368K7S5)
  (6S)-5,6,7,8-tetrahydrofolate + NADP(+) = 7,8-dihydrofolate + NADPH + H(+) [RHEA:15009]

Not placed at a step:
Other members. Genes: folK (DUT91_00105, A0A368K7A0)

Pathway: tetrahydrofolate biosynthesis (cofactor biosynthesis) in Paramesorhizobium salinisoli.
